# Estrogen signaling pathway - Cavia porcellus (domestic guinea pig)
KEGG pathway cpoc04915
Organism: Cavia porcellus (domestic guinea pig) (Eukaryotes > Animals > Mammals > Rodents)
Genes are placed on KEGG's reference pathway by orthology. The organism may not use every step.
Class: Organismal Systems > Endocrine system

Estrogens are steroid hormones that regulate a plethora of physiological processes in mammals, including reproduction, cardiovascular protection, bone integrity, cellular homeostasis, and behavior. Estrogen mediates its cellular actions through two signaling pathways classified as "nuclear-initiated steroid signaling" and "membrane-initiated steroid signaling". In the "nuclear" pathway, estrogen binds either ERalpha or ERbeta, which in turn translocates to the nucleus, binds DNA at ERE elements and activates the expression of ERE-dependent genes. In "membrane" pathway, Estrogen can exert its actions through a subpopulation of ER at the plasma membrane (mER) or novel G-protein coupled E2 receptors (GPER). Upon activation of these receptors various signaling pathways (i.e. Ca2+, cAMP, protein kinase cascades) are rapidly activated and ultimately influence downstream transcription factors.

Interactions and regulation (reference wiring, genes placed by orthology)
  Estradiol-17beta binds Esr1/Esr2.
  Estradiol-17beta activates Gper1.
  Gper1 activates 100732158 [GNAS]/100732436 [GNAS].
  100732158 [GNAS]/100732436 [GNAS] activates Src and Adcy1 group (Adcy1, Adcy2, Adcy3, Adcy4, Adcy5, Adcy6, Adcy7, Adcy8, Adcy9).
  Src activates Mmp2/Mmp9.
  Mmp2/Mmp9 activates Hbegf.
  Hbegf activates Hbegf.
  Hbegf activates Egfr.
  Egfr activates Shc1 group (Shc1, Shc2, Shc3, Shc4) and Pik3cd group (Pik3cd, Pik3cb, Pik3ca, Pik3r1, Pik3r2, Pik3r3).
  Shc1 group activates Grb2.
  Grb2 activates Sos1/Sos2.
  Sos1/Sos2 activates Hras/Kras/Nras.
  Hras/Kras/Nras activates Raf1.
  Raf1 activates Map2k1/Map2k2.
  Map2k1/Map2k2 activates Mapk1/Mapk3.
  Mapk1/Mapk3 activates Esr1/Esr2 and Creb1 group (Creb1, Atf2, Atf4, Creb3l2, Creb3l3, Creb3l4, Creb3, Creb3l1, Creb5, Atf6b) by phosphorylation.
  Esr1/Esr2 binds Fos/Jun/Sp1.
  Pik3cd group indirectly activates Akt1/Akt2/Akt3.
  Adcy1 group activates 3',5'-Cyclic AMP.
  3',5'-Cyclic AMP activates Prkacb/Prkaca.
  Prkacb/Prkaca inhibits Raf1.
  The complex of Ncoa1/Ncoa2/Ncoa3 + Esr1/Esr2 induces expression of Bcl2, Ebag9, Krt12 group (Krt12, Krt35, Krt36, Krt15, Krt13, Krt19, Krt9, Krt25, Krt39, Krt23, Krt40, Krt18, Krt24, 100712633 [KRT1], 100713272 [KRT1], 100713547 [KRT1], 100714013 [KRT1], 100729248 [KRT1], 100729525 [KRT1], 100731822 [KRT1], 100732091 [KRT1], 100732369 [KRT1], 100735821 [KRT1], 100736005 [KRT1], 100736104 [KRT1], 111755957 [KRT1]), Ctsd, Pgr and Greb1.
  The complex of Ncoa1/Ncoa2/Ncoa3 + Esr1/Esr2 induces expression of Pgr and Rara.
  Pomc activates Oprm1.
  Oprm1 activates Gnai1 group (Gnai1, Gnai2, Gnai3, Gnao1).
  Gnai1 group activates Kcnj3 group (Kcnj3, Kcnj6, Kcnj9, Kcnj5).
  4-Aminobutanoate activates Gabbr1/Gabbr2.
  Gabbr1/Gabbr2 activates Gnai1 group.
  Grm1 activates Gnaq.
  Gnaq activates Plcb2 group (Plcb2, Plcb3, Plcb4, Plcb1).
  Plcb2 group activates Diacylglycerol and D-myo-Inositol 1,4,5-trisphosphate.
  D-myo-Inositol 1,4,5-trisphosphate activates Itpr1/Itpr2/Itpr3.
  Diacylglycerol activates Prkcd.
  Prkcd activates Adcy1 group.
  Prkacb/Prkaca inhibits Kcnj3 group.
  Prkacb/Prkaca activates Creb1 group by phosphorylation.
  Calcium cation activates Calm3 group (Calm3, Calm2, Calml3, Calml4, Calm1, Calml6, 100728625 [CALM], 100729712 [CALM]).
  Calm3 group activates Nos3.
  Nos3 activates Nitric oxide.
  Nitric oxide activates Creb1 group.
  Estradiol-17beta activates Esr1/Esr2.
  Esr1/Esr2 activates Src.
  Src activates Pik3cd group and Hras/Kras/Nras.
  Akt1/Akt2/Akt3 activates Nos3.

Genes
  Gnai1 (100135528): guanine nucleotide-binding protein G(i) subunit alpha-1 [K04630]
  Gnai2 (100135529): guanine nucleotide-binding protein G(i) subunit alpha-2 [K04630]
  Gnai3 (100135530): guanine nucleotide-binding protein G(k) subunit alpha [K04630]
  Nos3 (100135577): nitric oxide synthase, endothelial [K13242; EC 1.14.13.39]
  Nras (100135584): GTPase NRas [K07828]
  Krt12 (100169689): keratin, type I cytoskeletal 12 [K07604]
  Calm3 (100169692): calmodulin [K02183]
  Gabbr1 (100170763): gamma-aminobutyric acid type B receptor subunit 1 isoform X1 [K04615]
  Gabbr2 (100170764): gamma-aminobutyric acid type B receptor subunit 2 [K04615]
  Kcnj3 (100190980): LOW QUALITY PROTEIN: G protein-activated inward rectifier potassium channel 1 [K04997]
  Oprm1 (100379267): mu-type opioid receptor [K04215]
  100712633: type I keratin, acidic [K07604]
  Prkacb (100712694): cAMP-dependent protein kinase catalytic subunit beta isoform X1 [K04345; EC 2.7.11.11]
  Krt35 (100712730): keratin, type I cuticular Ha5 [K07604]
  Gper1 (100712743): G-protein coupled estrogen receptor 1 [K04246]
  Map2k1 (100712888): dual specificity mitogen-activated protein kinase kinase 1 isoform X2 [K04368; EC 2.7.12.2]
  Krt36 (100712907): keratin, type I cuticular Ha6 isoform X1 [K07604]
  Krt15 (100712996): type I keratin, acidic [K07604]
  Itpr1 (100713023): inositol 1,4,5-trisphosphate receptor type 1 isoform X1 [K04958]
  Krt13 (100713183): keratin, type I cytoskeletal 13 isoform X1 [K07604]
  Greb1 (100713247): protein GREB1 isoform X1 [K27477]
  100713272: type I keratin, acidic [K07604]
  Esr1 (100713276): estrogen receptor [K08550]
  Krt19 (100713456): type I keratin, acidic [K07604]
  100713547: type I keratin, acidic [K07604]
  Fos (100713572): proto-oncogene c-Fos [K04379]
  Krt9 (100713734): keratin, type I cytoskeletal 9 [K07604]
  Hspa8 (100713849): heat shock cognate 71 kDa protein [K03283]
  Creb3l2 (100713963): cyclic AMP-responsive element-binding protein 3-like protein 2 [K09048]
  100714013: type I keratin, acidic [K07604]
  Plcb2 (100714143): 1-phosphatidylinositol 4,5-bisphosphate phosphodiesterase beta-2 isoform X4 [K05858; EC 3.1.4.11]
  Kcnj6 (100714547): G protein-activated inward rectifier potassium channel 2 [K05000]
  Gnaq (100714586): guanine nucleotide-binding protein G(q) subunit alpha [K04634]
  Akt1 (100714724): RAC-alpha serine/threonine-protein kinase [K04456; EC 2.7.11.1]
  Adcy5 (100714732): adenylate cyclase type 5 isoform X1 [K08045; EC 4.6.1.1]
  Hspa6 (100715119): heat shock 70 kDa protein 6 [K03283]
  Mapk1 (100715180): mitogen-activated protein kinase 1 [K04371; EC 2.7.11.24]
  Grb2 (100715453): growth factor receptor-bound protein 2 [K04364]
  Adcy4 (100715532): adenylate cyclase type 4 [K08044; EC 4.6.1.1]
  Adcy1 (100715672): adenylate cyclase type 1 [K08041; EC 4.6.1.1]
  Kras (100716262): GTPase KRas isoform X3 [K07827]
  Gnao1 (100716648): guanine nucleotide-binding protein G(o) subunit alpha [K04534]
  100717205: heat shock 70 kDa protein 1B [K03283]
  Adcy9 (100717226): adenylate cyclase type 9 isoform X2 [K08049; EC 4.6.1.1]
  Itpr2 (100717278): LOW QUALITY PROTEIN: inositol 1,4,5-trisphosphate receptor type 2 [K04959]
  100717481: heat shock 70 kDa protein 1-like [K03283]
  Shc4 (100717842): SHC-transforming protein 4 [K17449]
  Fkbp4 (100718451): LOW QUALITY PROTEIN: peptidyl-prolyl cis-trans isomerase FKBP4 [K09571; EC 5.2.1.8]
  Creb5 (100719318): cyclic AMP-responsive element-binding protein 5 [K09047]
  Mmp2 (100719361): 72 kDa type IV collagenase [K01398; EC 3.4.24.24]
  Akt2 (100719925): RAC-beta serine/threonine-protein kinase [K04456; EC 2.7.11.1]
  Raf1 (100720110): RAF proto-oncogene serine/threonine-protein kinase isoform X2 [K04366; EC 2.7.11.1]
  Pik3cd (100720622): phosphatidylinositol 4,5-bisphosphate 3-kinase catalytic subunit delta isoform isoform X1 [K00922; EC 2.7.1.153]
  Pomc (100720803): pro-opiomelanocortin [K05228]
  Sos1 (100721165): LOW QUALITY PROTEIN: son of sevenless homolog 1 [K03099]
  Adcy8 (100722340): adenylate cyclase type 8 isoform X1 [K08048; EC 4.6.1.1]
  Kcnj5 (100722552): G protein-activated inward rectifier potassium channel 4 [K04999]
  Ncoa1 (100722913): nuclear receptor coactivator 1 isoform X1 [K09101; EC 2.3.1.48]
  Shc2 (100723025): SHC-transforming protein 2 [K17447]
  Hsp90b1 (100723767): endoplasmin isoform X2 [K09487]
  Fkbp5 (100724035): peptidyl-prolyl cis-trans isomerase FKBP5 [K09571; EC 5.2.1.8]
  Ebag9 (100724163): receptor-binding cancer antigen expressed on SiSo cells isoform X1 [K22455]
  Calm2 (100724214): calmodulin [K02183]
  Akt3 (100724315): LOW QUALITY PROTEIN: RAC-gamma serine/threonine-protein kinase [K04456; EC 2.7.11.1]
  Pgr (100724945): LOW QUALITY PROTEIN: progesterone receptor [K08556]
  Egfr (100725363): epidermal growth factor receptor [K04361; EC 2.7.10.1]
  Adcy3 (100725667): adenylate cyclase type 3 [K08043; EC 4.6.1.1]
  Mapk3 (100725692): mitogen-activated protein kinase 3 [K04371; EC 2.7.11.24]
  100725824: LOW QUALITY PROTEIN: heat shock protein HSP 90-alpha-like [K04079]
  Sos2 (100726398): son of sevenless homolog 2 [K03099]
  Sp1 (100726500): transcription factor Sp1 isoform X2 [K04684]
  Prkcd (100726624): protein kinase C delta type [K06068; EC 2.7.11.13]
  Adcy7 (100726699): adenylate cyclase type 7 [K08047; EC 4.6.1.1]
  Atf2 (100726889): LOW QUALITY PROTEIN: cyclic AMP-dependent transcription factor ATF-2 [K04450]
  Atf6b (100726957): cyclic AMP-dependent transcription factor ATF-6 beta isoform X1 [K09049]
  Creb1 (100727326): cyclic AMP-responsive element-binding protein 1 isoform X2 [K05870]
  Plcb3 (100727662): 1-phosphatidylinositol 4,5-bisphosphate phosphodiesterase beta-3 isoform X1 [K05858; EC 3.1.4.11]
  Pik3cb (100727986): phosphatidylinositol 4,5-bisphosphate 3-kinase catalytic subunit beta isoform [K00922; EC 2.7.1.153]
  Rara (100728220): retinoic acid receptor alpha isoform X2 [K08527]
  Calml3 (100728342): calmodulin-like protein 3 [K02183]
  Src (100728509): proto-oncogene tyrosine-protein kinase Src [K05704; EC 2.7.10.2]
  Mmp9 (100728510): matrix metalloproteinase-9 [K01403; EC 3.4.24.35]
  100728625: calmodulin-4 [K02183]
  Creb3l3 (100728649): cyclic AMP-responsive element-binding protein 3-like protein 3 isoform X5 [K09048]
  Jun (100728775): LOW QUALITY PROTEIN: transcription factor AP-1 [K04448]
  Map2k2 (100728923): dual specificity mitogen-activated protein kinase kinase 2 [K04369; EC 2.7.12.2]
  Krt25 (100728965): keratin, type I cytoskeletal 25 [K07604]
  Itpr3 (100729184): inositol 1,4,5-trisphosphate receptor type 3 isoform X2 [K04960]
  Kcnj9 (100729246): LOW QUALITY PROTEIN: G protein-activated inward rectifier potassium channel 3 [K05002]
  100729248: type I keratin, acidic [K07604]
  Creb3l4 (100729390): cyclic AMP-responsive element-binding protein 3-like protein 4 [K09048]
  Plcb4 (100729394): 1-phosphatidylinositol 4,5-bisphosphate phosphodiesterase beta-4 isoform X1 [K05858; EC 3.1.4.11]
  100729464: heat shock 70 kDa protein 1B-like [K03283]
  100729525: type I keratin, acidic [K07604]
  100729712: calmodulin-like [K02183]
  Krt39 (100729798): keratin, type I cytoskeletal 39 [K07604]
  Hsp90ab1 (100729935): heat shock protein HSP 90-beta [K04079]
  Krt23 (100730066): keratin, type I cytoskeletal 23 [K07604]
  Calml4 (100730149): calmodulin-like protein 4 isoform X1 [K02183]
  Pik3r1 (100730242): LOW QUALITY PROTEIN: phosphatidylinositol 3-kinase regulatory subunit alpha [K02649]
  Plcb1 (100730572): 1-phosphatidylinositol 4,5-bisphosphate phosphodiesterase beta-1 isoform X1 [K05858; EC 3.1.4.11]
  Grm1 (100730891): metabotropic glutamate receptor 1 [K04603]
  Creb3 (100731200): cyclic AMP-responsive element-binding protein 3 [K09048]
  Adcy6 (100731224): adenylate cyclase type 6 isoform X1 [K08046; EC 4.6.1.1]
  Esr2 (100731304): estrogen receptor beta [K08551]
  Hbegf (100731681): proheparin-binding EGF-like growth factor isoform X2 [K08523]
  100731822: type I keratin, acidic [K07604]
  Adcy2 (100731999): adenylate cyclase type 2 isoform X1 [K08042; EC 4.6.1.1]
  100732091: type I keratin, acidic [K07604]
  Ncoa3 (100732095): LOW QUALITY PROTEIN: nuclear receptor coactivator 3 [K11256; EC 2.3.1.48]
  100732158: guanine nucleotide-binding protein G(s) subunit alpha [K04632]
  Atf4 (100732296): cyclic AMP-dependent transcription factor ATF-4 [K04374]
  Shc3 (100732336): SHC-transforming protein 3 [K17448]
  100732369: type I keratin, acidic [K07604]
  100732436: guanine nucleotide-binding protein G(s) subunit alpha [K04632]
  Krt40 (100732651): keratin, type I cytoskeletal 40 [K07604]
  Bcl2 (100733337): LOW QUALITY PROTEIN: apoptosis regulator Bcl-2 [K02161]
  Hsp90aa1 (100733372): heat shock protein HSP 90-alpha [K04079]
  Pik3r2 (100734044): phosphatidylinositol 3-kinase regulatory subunit beta [K02649]
  Pik3r3 (100734206): phosphatidylinositol 3-kinase regulatory subunit gamma isoform X1 [K02649]
  Creb3l1 (100734327): cyclic AMP-responsive element-binding protein 3-like protein 1 [K09048]
  Calm1 (100734544): calmodulin-1 [K02183]
  Shc1 (100734561): SHC-transforming protein 1 isoform X2 [K06279]
  Hras (100735038): GTPase HRas isoform X1 [K02833]
  Pik3ca (100735084): LOW QUALITY PROTEIN: phosphatidylinositol 4,5-bisphosphate 3-kinase catalytic subunit alpha isoform [K00922; EC 2.7.1.153]
  Ncoa2 (100735429): nuclear receptor coactivator 2 isoform X1 [K11255]
  Prkaca (100735694): cAMP-dependent protein kinase catalytic subunit alpha isoform X1 [K04345; EC 2.7.11.11]
  Ctsd (100735735): cathepsin D [K01379; EC 3.4.23.5]
  100735821: type I keratin, acidic [K07604]
  Krt18 (100735962): keratin, type I cytoskeletal 18 [K07604]
  100736005: type I keratin, acidic [K07604]
  100736104: type I keratin, acidic [K07604]
  Krt24 (101788006): keratin, type I cytoskeletal 24 [K07604]
  Calml6 (106027819): LOW QUALITY PROTEIN: calmodulin-like protein 6 [K02183]
  111755957: type I keratin, acidic [K07604]

Compounds on the reference map, across all species
Calcium cation; Diacylglycerol; Potassium cation; 4-Aminobutanoate; Nitric oxide; 3',5'-Cyclic AMP; Estradiol-17beta; D-myo-Inositol 1,4,5-trisphosphate

Related pathways
  MAPK signaling pathway; Calcium signaling pathway; PI3K-Akt signaling pathway; Vascular smooth muscle contraction; GABAergic synapse; Ovarian steroidogenesis
